Lysine metabolism in Brachymonas chironomi DSM 19884
Subsystem of EMBL GEMs Brachymonas chironomi DSM 19884, a genome-scale metabolic model of Brachymonas chironomi DSM 19884. It holds 11 reactions and 4 genes.
The model file names no subsystems; reactions are grouped by the subsystem or pathway that their identifiers have in BiGG, VMH, KEGG or MetaCyc, so a group may be only a fragment of its pathway.

1. 2 aminoadipate transaminase (AATA), EC 2.6.1.39
   L-Glutamate + 2 Oxoadipate ⇌ 2-Oxoglutarate + L 2 Aminoadipate  (cytosol)

2. Lysine racemase (LYSRC), EC 5.1.1.9
   L-Lysine ⇌ D-Lysine  (cytosol)

3. D Lysinepyruvate aminotransferase (DLYSPYRAT)
   Pyruvate + D-Lysine ⇌ D-Alanine + 6-Amino-2-oxohexanoate  (cytosol)

4. PPD2CSPp spontaneous cyclization reaction (AOXHEXCYCL)
   6-Amino-2-oxohexanoate ⇌ H2O + Delta1-Piperideine-2-carboxylate  (cytosol)

5. L PipecolateNADP 2 oxidoreductase (1PPDCRc), EC 1.5.1.21
   H+ + Nicotinamide adenine dinucleotide phosphate - reduced + Delta1-Piperideine-2-carboxylate → Nicotinamide adenine dinucleotide phosphate + L-Pipecolate  (cytosol)
   Genes: WP_018715845.1

6. L Pipecolateoxygen 1 6 oxidoreductase (LPCOXc), EC 1.5.3.7
   O2 + L-Pipecolate → H+ + Hydrogen peroxide + 2,3,4,5-Tetrahydropyridine-2-carboxylate  (cytosol)

7. AAPSAS (AADSACYCL), EC 1.2.1.31, 1.4.1.18
   H+ + H2O + 2,3,4,5-Tetrahydropyridine-2-carboxylate ⇌ L 2 Aminoadipate 6 semialdehyde  (cytosol)

8. L-aminoadipate-semialdehyde dehydrogenase (NADH) (AASAD3), EC 1.2.1.31
   H2O + Nicotinamide adenine dinucleotide + L 2 Aminoadipate 6 semialdehyde → 2 H+ + Nicotinamide adenine dinucleotide - reduced + L 2 Aminoadipate  (cytosol)

9. 2 Oxoadipatelipoamde 2 oxidoreductase decarboxylating and acceptor succinylating (OXOADLR), EC 1.2.4.2
   H+ + 2 Oxoadipate + Lipoamide → CO2 + S-Glutaryldihydrolipoamide  (cytosol)
   Genes: WP_018715495.1

10. Glutaryl CoAdihydrolipoamide S succinyltransferase (GLCOASYNT), EC 2.3.1.61
   Coenzyme A + S-Glutaryldihydrolipoamide → Dihydrolipoamide + Glutaryl-CoA  (cytosol)
   Genes: WP_018715494.1

11. Glutaryl-CoA dehydrogenase (citosol) (GLUTCOADHc), EC 1.3.99.7
   Flavin adenine dinucleotide oxidized + H+ + Glutaryl-CoA → Crotonoyl-CoA + CO2 + Flavin adenine dinucleotide reduced  (cytosol)
   Genes: WP_018715319.1

Genes: WP_018715845.1, WP_018715494.1, WP_018715319.1, WP_018715495.1